One subsystem of Path2Models BMID000000140213, a genome-scale metabolic model of Brucella pinnipedialis (strain NCTC 12890 / BCCN 94-73 / B2/94): 18 reactions and 35 genes.
The model assigns no subsystems; reactions are grouped by the KEGG pathway of their KEGG reaction, so a group may be only a fragment of its pathway. Arrows are two-way because the pipeline did not curate directions.

1. L-Phenylalanine:2-oxoglutarate aminotransferase, EC 2.6.1.1, 2.6.1.24, 2.6.1.42, 2.6.1.5, 2.6.1.57, 2.6.1.58, 2.6.1.60, 2.6.1.7, 2.6.1.9
   2-oxoglutarate + L-phenylalanine <=> keto-phenylpyruvate + L-glutamate  (intracellular)
   Genes: BPI_I2047 or BPI_I671 or BPI_I1550 or MetaCyc_GJF0_1548_MONOMER
   KEGG R00694

2. D-Phenylalanine:2-oxoglutarate aminotransferase, EC 2.6.1.21
   2-oxoglutarate + D-phenylalanine zwitterion <=> keto-phenylpyruvate + D-glutamate  (intracellular)
   Genes: BPI_II990
   KEGG R01582

3. D-phenylalanine:acceptor oxidoreductase (deaminating), EC 1.4.99.1
   H2O + D-phenylalanine zwitterion + an oxidized electron acceptor <=> NH4(+) + keto-phenylpyruvate + AH2  (intracellular)
   Genes: BPI_I1850 or BPI_II685 or BPI_II980
   KEGG R01374

4. 2-phenylacetamide amidohydrolase, EC 3.5.1.4
   H(+) + H2O + 2-phenylacetamide <=> H(+) + NH4(+) + phenylacetate  (intracellular)
   Genes: BPI_II1159 or BPI_II99
   KEGG R02540

5. L-phenylalanine:NAD+ oxidoreductase (deaminating), EC 1.4.1.20, 1.4.1.9
   H2O + NAD(+) + L-phenylalanine <=> H(+) + NADH(2-) + NH4(+) + keto-phenylpyruvate  (intracellular)
   Genes: BPI_I1550 or BPI_I2047 or BPI_I671
   KEGG R00688

6. (S)-3-hydroxyacyl-CoA:NAD+ oxidoreductase, EC 1.1.1.157, 1.1.1.35
   H(+) + NADH(2-) + 3-oxoadipyl-CoA(5-) <=> 3-hydroxyadipyl-CoA + NAD(+)  (intracellular)
   Genes: BPI_I2028 or BPI_II221 or BPI_II849 or MetaCyc_GJF0_2671_MONOMER
   KEGG R06941

7. (3S)-3-hydroxyacyl-CoA hydro-lyase, EC 4.2.1.17
   H2O + 2,3-didehydroadipoyl-CoA <=> 3-hydroxyadipyl-CoA  (intracellular)
   Genes: BPI_I2241 or BPI_II849
   KEGG R06942

8. acetaldehyde:NAD+ oxidoreductase (CoA-acetylating), EC 1.2.1.10
   H(+) + NADH(2-) + acetyl-CoA(4-) <=> CoA + acetaldehyde + NAD(+)  (intracellular)
   Genes: MetaCyc_GJF0_2811_MONOMER or MetaCyc_GJF0_2969_MONOMER or MetaCyc_GJF0_3204_MONOMER or MetaCyc_GJF0_3355_MONOMER or MetaCyc_GJF0_3373_MONOMER or MetaCyc_GJF0_3456_MONOMER or MetaCyc_GJF0_3472_MONOMER or MetaCyc_GJF0_204_MONOMER or MetaCyc_GJF0_211_MONOMER or MetaCyc_GJF0_400_MONOMER
   KEGG R00228

9. Phenylethylalcohol:NAD+ oxidoreductase, EC 1.1.1.1, 1.1.1.90
   H(+) + NADH(2-) + phenylacetaldehyde <=> 2-phenylethanol + NAD(+)  (intracellular)
   Genes: MetaCyc_GJF0_885_MONOMER or MetaCyc_GJF0_131_MONOMER or MetaCyc_GJF0_205_MONOMER
   KEGG R02611

10. L-Phenylalanine:oxygen oxidoreductase (deaminating), EC 1.4.3.2
   H2O + dioxygen + L-phenylalanine <=> NH4(+) + keto-phenylpyruvate + hydrogen peroxide  (intracellular)
   Genes: BPI_I1550 or BPI_I2047 or BPI_I671
   KEGG R00689

11. L-phenylalanine:pyruvate aminotransferase, EC 2.6.1.58
   pyruvate + L-phenylalanine <=> keto-phenylpyruvate + L-alanine zwitterion  (intracellular)
   Genes: BPI_I1550 or BPI_I2047 or BPI_I671
   KEGG R00692

12. Phenylacetate:CoA ligase, EC 6.2.1.-, 6.2.1.30
   diphosphate(3-) + AMP + phenylacetyl-CoA(4-) <=> CoA + ATP + phenylacetate  (intracellular)
   KEGG R02539

13. N-Benzoylglycine amidohydrolase, EC 3.5.1.32
   benzoate + glycine <=> N-benzoylglycine + H2O  (intracellular)
   Genes: BPI_I2094 or MetaCyc_GJF0_2092_MONOMER
   KEGG R01424

14. 2-(1,2-epoxy-1,2-dihydrophenyl)acetyl-CoA isomerase, EC 5.3.3.18
   oxepin-CoA <=> 2-(1,2-epoxy-1,2-dihydrophenyl)acetyl-CoA  (intracellular)
   Genes: BPI_II562 or BPI_II570 or MetaCyc_GJF0_2802_MONOMER
   KEGG R09837

15. phenylacetyl-CoA:oxygen oxidoreductase (1,2-epoxidizing), EC 1.14.13.149
   H2O + 2-(1,2-epoxy-1,2-dihydrophenyl)acetyl-CoA + NADP(+) <=> H(+) + dioxygen + phenylacetyl-CoA(4-) + NADPH  (intracellular)
   Genes: MetaCyc_GJF0_1512_MONOMER
   KEGG R09838

16. 2-oxepin-2(3H)-ylideneacetyl-CoA hydrolyase, EC 3.7.1.16
   H2O + oxepin-CoA <=> 3-oxo-5,6-dehydrosuberyl-CoA semialdehyde  (intracellular)
   Genes: MetaCyc_GJF0_2101_MONOMER
   KEGG R09836

17. 3-oxo-5,6-dehydrosuberyl-CoA semialdehyde:NADP+ oxidoreductase, EC 1.17.1.7
   H2O + 3-oxo-5,6-dehydrosuberyl-CoA semialdehyde + NADP(+) <=> 2 H(+) + 3-oxo-5,6-dehydrosuberyl-CoA + NADPH  (intracellular)
   Genes: MetaCyc_GJF0_2101_MONOMER
   KEGG R09820

18. R09839
   CoA + 3-oxo-5,6-dehydrosuberyl-CoA <=> acetyl-CoA(4-) + 2,3-didehydroadipoyl-CoA  (intracellular)
   Genes: BPI_II562 or BPI_II570
   KEGG R09839

Genes: BPI_I2047, BPI_I671, BPI_I1550, MetaCyc_GJF0_1548_MONOMER, BPI_II990, BPI_I1850, BPI_II685, BPI_II980, BPI_II1159, BPI_II99, BPI_I2094, MetaCyc_GJF0_2092_MONOMER, BPI_II562, BPI_II570, MetaCyc_GJF0_2802_MONOMER, BPI_I2241, BPI_II849, BPI_I2028, BPI_II221, MetaCyc_GJF0_2671_MONOMER, MetaCyc_GJF0_2811_MONOMER, MetaCyc_GJF0_2969_MONOMER, MetaCyc_GJF0_3204_MONOMER, MetaCyc_GJF0_3355_MONOMER, MetaCyc_GJF0_3373_MONOMER, MetaCyc_GJF0_3456_MONOMER, MetaCyc_GJF0_3472_MONOMER, MetaCyc_GJF0_204_MONOMER, MetaCyc_GJF0_211_MONOMER, MetaCyc_GJF0_400_MONOMER, MetaCyc_GJF0_2101_MONOMER, MetaCyc_GJF0_1512_MONOMER, MetaCyc_GJF0_885_MONOMER, MetaCyc_GJF0_131_MONOMER, MetaCyc_GJF0_205_MONOMER

Subsystem: Phenylalanine metabolism